MapMan bin: Photosynthesis > calvin cycle > ribulose-1,5-bisphosphat carboxylase/oxygenase (RuBisCo) activity > RuBisCo assembly > CPN60 chaperonin heterodimer > subunit beta
Species: Triticum aestivum
Database: MapMan bin assignment (PLAZA 5.0)
Identifier: 1.2.1.2.1.2
Parent bin: Photosynthesis > calvin cycle > ribulose-1,5-bisphosphat carboxylase/oxygenase (RuBisCo) activity > RuBisCo assembly > CPN60 chaperonin heterodimer

Genes assigned to this bin (13):
LOC123135383, LOC123143086, LOC123189311, LOC123088383, LOC123045560, LOC123131576, LOC123135384, LOC123133243, LOC123142923, LOC123130010, TraesCS2D03G0714700, LOC123146945, LOC123166916
